Fructose and mannose metabolism - Chlamydia avium
KEGG pathway cav00051
Organism: Chlamydia avium (Prokaryotes > Bacteria > Chlamydiota > Chlamydia)
Projected from a reference pathway through KEGG orthologs, so not all of it need apply to this organism.
Class: Metabolism > Carbohydrate metabolism

Reactions
D-Mannose 6-phosphate <=> D-Mannose 1-phosphate (R01818, EC 5.4.2.8). Catalysed by phosphomannomutase: pgcA (M832_01540).
D-Fructose 6-phosphate => D-Fructose 1,6-bisphosphate. ATP + D-Fructose 6-phosphate <=> ADP + D-Fructose 1,6-bisphosphate (R00756, EC 2.7.1.11). Catalysed by 6-phosphofructokinase 1: pfp-BETA1 (M832_03890).
D-Fructose 6-phosphate <=> D-Fructose 1,6-bisphosphate. Diphosphate + D-Fructose 6-phosphate <=> Orthophosphate + D-Fructose 1,6-bisphosphate (R00764, EC 2.7.1.90). Catalysed by diphosphate-dependent phosphofructokinase: pfp-BETA2 (M832_03910).
D-Fructose 1,6-bisphosphate <=> D-Glyceraldehyde 3-phosphate. D-Fructose 1,6-bisphosphate <=> Glycerone phosphate + D-Glyceraldehyde 3-phosphate (R01068, EC 4.1.2.13). Catalysed by fructose-bisphosphate aldolase, class I: fbaB (M832_03150).
D-Glyceraldehyde 3-phosphate <=> Glycerone phosphate (R01015, EC 5.3.1.1). Catalysed by triosephosphate isomerase (TIM): tpiA (M832_01290).
D-Fructose 1-phosphate <=> Glycerone phosphate + D-Glyceraldehyde (R02568, EC 4.1.2.13). Catalysed by fructose-bisphosphate aldolase, class I: fbaB.
